# Fructose and mannose metabolism - Streptomyces carpaticus SCPM-O-B-9993
KEGG pathway scaf00051
Organism: Streptomyces carpaticus SCPM-O-B-9993 (Prokaryotes > Bacteria > Actinomycetota > Kitasatosporales)
The steps and any description are KEGG's general ones. This genome's genes are matched to them by orthology.
Only part of this genome's gene assignments is listed here.
Class: Metabolism > Carbohydrate metabolism

Reactions:
- GDP-mannose => GDP-4-dehydro-6-deoxy-D-mannose. GDP-mannose <=> GDP-4-dehydro-6-deoxy-D-mannose + H2O (R00888, EC 4.2.1.47). Catalysed by GDPmannose 4,6-dehydratase: gmd (N0X72_07160).
- D-Fructose 1,6-bisphosphate => D-Fructose 6-phosphate. D-Fructose 1,6-bisphosphate + H2O <=> D-Fructose 6-phosphate + Orthophosphate (R00762, EC 3.1.3.11). Catalysed by fructose-1,6-bisphosphatase II: glpX (N0X72_18930).
- L-Rhamnose <=> L-Rhamnulose (R02437, EC 5.3.1.14). Catalysed by L-rhamnose isomerase / sugar isomerase: rhaI (N0X72_01135).
- alpha-D-Glucose <=> D-Fructose (R00878, EC 5.3.1.5). Catalysed by xylose isomerase: xylA (N0X72_01400).
